Organism: Novispirillum itersonii. Proteins placed by automatic annotation (unreviewed entries).

Sub-pathway: N(2)-acetyl-L-ornithine from L-glutamate
Step 1 of 4: amino-acid N-acetyltransferase (EC 2.3.1.1); glutamate N-acetyltransferase (EC 2.3.1.35). Genes: argJ (FHS48_002249, A0A7W9ZID7)
  L-glutamate + acetyl-CoA = N-acetyl-L-glutamate + CoA + H(+) [RHEA:24292]
  N(2)-acetyl-L-ornithine + L-glutamate = N-acetyl-L-glutamate + L-ornithine [RHEA:15349]
Step 2 of 4: acetylglutamate kinase (EC 2.7.2.8). Genes: argB (FHS48_002920, A0A7W9ZHB7)
  N-acetyl-L-glutamate + ATP = N-acetyl-L-glutamyl 5-phosphate + ADP [RHEA:14629]
Step 3 of 4: N-acetyl-gamma-glutamyl-phosphate reductase (EC 1.2.1.38). Genes: argC (FHS48_002300, A0A7X0DMD5)
  N-acetyl-L-glutamate 5-semialdehyde + phosphate + NADP(+) = N-acetyl-L-glutamyl 5-phosphate + NADPH + H(+) [RHEA:21588]
Step 4 of 4: acetylornithine transaminase (EC 2.6.1.11). Genes: argD (FHS48_003466, A0A7W9ZKQ5)
  N(2)-acetyl-L-ornithine + 2-oxoglutarate = N-acetyl-L-glutamate 5-semialdehyde + L-glutamate [RHEA:18049]

Sub-pathway: carbamoyl phosphate from bicarbonate
Step 1 of 1: carbamoyl-phosphate synthase (glutamine-hydrolyzing) (EC 6.3.5.5). Genes: carA (FHS48_002829, A0A7W9ZH73)
  hydrogencarbonate + L-glutamine + 2 ATP + H2O = carbamoyl phosphate + L-glutamate + 2 ADP + phosphate + 2 H(+) [RHEA:18633]
  L-glutamine + H2O = L-glutamate + NH4(+) [RHEA:15889]
Step 1 of 1: carbamoyl-phosphate synthase (glutamine-hydrolyzing) (EC 6.3.5.5); carbamoyl-phosphate synthase (ammonia) (EC 6.3.4.16). Genes: carB (FHS48_002831, A0A7W9ZIS6)
  hydrogencarbonate + L-glutamine + 2 ATP + H2O = carbamoyl phosphate + L-glutamate + 2 ADP + phosphate + 2 H(+) [RHEA:18633]
  hydrogencarbonate + NH4(+) + 2 ATP = carbamoyl phosphate + 2 ADP + phosphate + 2 H(+) [RHEA:18029]

Sub-pathway: L-arginine from L-ornithine and carbamoyl phosphate
Step 2 of 3: argininosuccinate synthase (EC 6.3.4.5). Genes: argG (FHS48_000397, A0A7W9ZCQ4)
  L-citrulline + L-aspartate + ATP = 2-(N(omega)-L-arginino)succinate + AMP + diphosphate + H(+) [RHEA:10932]
Step 3 of 3: argininosuccinate lyase (EC 4.3.2.1). Genes: argH (FHS48_002177, A0A7X0DP06)
  2-(N(omega)-L-arginino)succinate = fumarate + L-arginine [RHEA:24020]

Pathway: L-arginine biosynthesis (amino-acid biosynthesis) in Novispirillum itersonii.
